Urea cycle in Lepisosteus oculatus

Class: Nitrogen metabolism. Proteins placed by automatic annotation (unreviewed entries).

Sub-pathway: (N(omega)-L-arginino)succinate from L-aspartate and L-citrulline
Step 1 of 1: argininosuccinate synthase (EC 6.3.4.5). Genes: ENSLOCG00000005378.1 (W5MDM8)
  L-citrulline + L-aspartate + ATP = 2-(N(omega)-L-arginino)succinate + AMP + diphosphate + H(+) [RHEA:10932]

Sub-pathway: L-ornithine and urea from L-arginine
Step 1 of 1: arginase (EC 3.5.3.1). Genes: ENSLOCG00000014189.1 (W5NA23), ENSLOCG00000016630.1 (W5NIT3)
  L-arginine + H2O = urea + L-ornithine [RHEA:20569]

Not placed at a step:
Other members. Genes: ENSLOCG00000007928.1 (W5MML8)
